A KEGG organism pathway
Organism: Camellia sinensis (tea plant) (Eukaryotes > Plants > Eudicots > Tea family)
Genes are placed on KEGG's reference pathway by orthology. The organism may not use every step.

Reaction sequence 1
1) L-Aspartate => 4-Phospho-L-aspartate. ATP + L-Aspartate <=> ADP + 4-Phospho-L-aspartate (R00480, EC 2.7.2.4). Catalysed by aspartate kinase: 114279017, 114289145, 114298394, 114312242, 114318462; bifunctional aspartokinase / homoserine dehydrogenase 1: 114276858, 114285423, 114308284.
2) 4-Phospho-L-aspartate => L-Aspartate 4-semialdehyde. L-Aspartate 4-semialdehyde + Orthophosphate + NADP+ <=> 4-Phospho-L-aspartate + NADPH + H+ (R02291, EC 1.2.1.11). Catalysed by aspartate-semialdehyde dehydrogenase: 114295897.
3) L-Aspartate 4-semialdehyde => (2S,4S)-4-Hydroxy-2,3,4,5-tetrahydrodipicolinate. L-Aspartate 4-semialdehyde + Pyruvate <=> (2S,4S)-4-Hydroxy-2,3,4,5-tetrahydrodipicolinate + H2O (R10147, EC 4.3.3.7). Catalysed by 4-hydroxy-tetrahydrodipicolinate synthase: 114302473.
4) (2S,4S)-4-Hydroxy-2,3,4,5-tetrahydrodipicolinate => 2,3,4,5-Tetrahydrodipicolinate. 2,3,4,5-Tetrahydrodipicolinate + NAD+ + H2O <=> (2S,4S)-4-Hydroxy-2,3,4,5-tetrahydrodipicolinate + NADH + H+ (R04198, EC 1.17.1.8). Catalysed by 4-hydroxy-tetrahydrodipicolinate reductase: 114267819, 114291259, 114293744. Alternatively: 2,3,4,5-Tetrahydrodipicolinate + NADP+ + H2O <=> (2S,4S)-4-Hydroxy-2,3,4,5-tetrahydrodipicolinate + NADPH + H+ (R04199, EC 1.17.1.8). Catalysed by 4-hydroxy-tetrahydrodipicolinate reductase: 114267819, 114291259, 114293744.
5) 2,3,4,5-Tetrahydrodipicolinate <=> LL-2,6-Diaminoheptanedioate. LL-2,6-Diaminoheptanedioate + 2-Oxoglutarate <=> 2,3,4,5-Tetrahydrodipicolinate + L-Glutamate + H2O (R07613, EC 2.6.1.83). Catalysed by LL-diaminopimelate aminotransferase: 114278448, 114283187, 114318244, AGD2 (114323316).
6) LL-2,6-Diaminoheptanedioate <=> meso-2,6-Diaminoheptanedioate (R02735, EC 5.1.1.7). Catalysed by diaminopimelate epimerase: 114269959.
7) meso-2,6-Diaminoheptanedioate => L-Lysine. meso-2,6-Diaminoheptanedioate <=> L-Lysine + CO2 (R00451, EC 4.1.1.20). Catalysed by diaminopimelate decarboxylase: 114264671, 114264693, 114300003.

Further reactions
  L-Homoserine <=> L-Aspartate 4-semialdehyde. L-Homoserine + NAD+ <=> L-Aspartate 4-semialdehyde + NADH + H+ (R01773, EC 1.1.1.3). Catalysed by bifunctional aspartokinase / homoserine dehydrogenase 1: 114276858, 114285423, 114308284.
  L-Homoserine <=> L-Aspartate 4-semialdehyde. L-Homoserine + NADP+ <=> L-Aspartate 4-semialdehyde + NADPH + H+ (R01775, EC 1.1.1.3). Catalysed by bifunctional aspartokinase / homoserine dehydrogenase 1: 114276858, 114285423, 114308284.

Compounds on the reference map, across all species
Acetyl-CoA; 2-Oxoglutarate; L-Lysine; L-Aspartate; L-Homoserine; 2-Oxoadipate; L-Aspartate 4-semialdehyde; N6-(L-1,3-Dicarboxypropyl)-L-lysine; LL-2,6-Diaminoheptanedioate; meso-2,6-Diaminoheptanedioate; L-2-Aminoadipate; (R)-2-Hydroxybutane-1,2,4-tricarboxylate; 4-Phospho-L-aspartate; L-2-Amino-6-oxoheptanedioate; 2,3,4,5-Tetrahydrodipicolinate; (Z)-But-1-ene-1,2,4-tricarboxylate; L-2-Aminoadipate 6-semialdehyde; N6-Acetyl-LL-2,6-diaminoheptanedioate; N-Succinyl-LL-2,6-diaminoheptanedioate; N-Succinyl-2-L-amino-6-oxoheptanedioate; UDP-N-acetylmuramoyl-L-alanyl-gamma-D-glutamyl-meso-2,6-diaminopimelate; UDP-N-acetylmuramoyl-L-alanyl-D-glutamyl-6-carboxy-L-lysyl-D-alanyl-D-alanine; alpha-Aminoadipoyl-S-acyl enzyme; N-Acetyl-L-2-amino-6-oxopimelate; L-2-Aminoadipate adenylate; Homoisocitrate; L-Pyrrolysine; LysW-gamma-L-alpha-aminoadipate; LysW-gamma-L-alpha-aminoadipyl 6-phosphate; LysW-gamma-L-alpha-aminoadipate 6-semialdehyde; LysW-gamma-L-lysine; (2S,4S)-4-Hydroxy-2,3,4,5-tetrahydrodipicolinate; (2R,3R)-3-Methylornithine; (2R,3R)-3-Methylornithinyl-N6-lysine; (2R,3R)-3-Methylglutamyl-5-semialdehyde-N6-lysine

The pathway described above: Lysine biosynthesis - Camellia sinensis (tea plant)
KEGG pathway csin00300
Class: Metabolism > Amino acid metabolism

Modules complete in this genome
  Lysine biosynthesis, DAP aminotransferase pathway, aspartate => lysine (M00527)

Related pathways
  Glycolysis / Gluconeogenesis; Citrate cycle (TCA cycle); Alanine, aspartate and glutamate metabolism; Glycine, serine and threonine metabolism; Lysine degradation; Pyruvate metabolism; Tropane, piperidine and pyridine alkaloid biosynthesis
